Organism: Marinobacter nitratireducens. Proteins placed by automatic annotation (unreviewed entries).

Sub-pathway: UDP from UMP (UMPK route)
Step 1 of 1: UMP kinase (EC 2.7.4.22). Genes: pyrH (D777_00520, A0A072N7J3)
  UMP + ATP = UDP + ADP [RHEA:24400]

Sub-pathway: CTP from UDP
Step 2 of 2: CTP synthase (glutamine hydrolyzing) (EC 6.3.4.2). Genes: pyrG (D777_01417, A0A072N734)
  UTP + L-glutamine + ATP + H2O = CTP + L-glutamate + ADP + phosphate + 2 H(+) [RHEA:26426]
  L-glutamine + H2O = L-glutamate + NH4(+) [RHEA:15889]
  UTP + NH4(+) + ATP = CTP + ADP + phosphate + 2 H(+) [RHEA:16597]

Pathway: CTP biosynthesis via de novo pathway (pyrimidine metabolism) in Marinobacter nitratireducens.
